MapMan bin: RNA processing > pre-mRNA splicing > spliceosome-associated non-snRNP MOS4-associated complex (MAC) > core components > component CDC5/MAC1
Species: Schrenkiella parvula
Database: MapMan bin assignment (PLAZA 5.0)
Identifier: 16.2.5.1.2
Parent bin: RNA processing > pre-mRNA splicing > spliceosome-associated non-snRNP MOS4-associated complex (MAC) > core components

Genes assigned to this bin (1):
- Sp1g08360
